Organism: Mionectes macconnelli. Proteins placed by automatic annotation (unreviewed entries).

Member: 4-hydroxybenzoate polyprenyltransferase (EC 2.5.1.39). Genes: Ubiad1 (MIOMAC_R11812, A0A7K5JU96)
  menadiol + (2E,6E,10E)-geranylgeranyl diphosphate = menaquinol-4 + diphosphate [RHEA:74083]
  all-trans-decaprenyl diphosphate + 4-hydroxybenzoate = 4-hydroxy-3-(all-trans-decaprenyl)benzoate + diphosphate [RHEA:44564]

Pathway: menaquinone biosynthesis (quinol/quinone metabolism) in Mionectes macconnelli.
